Organism: Eutrema salsugineum
Source: PlantRegMap
Method: promoter motif matches that lie in conserved elements or pass the FunTFBS conservation filter

Targets with a functional binding site (FunTFBS) (125):
Thhalv10018712m.g Thhalv10013774m.g Thhalv10015465m.g Thhalv10021410m.g Thhalv10018835m.g Thhalv10025098m.g Thhalv10001624m.g Thhalv10012895m.g Thhalv10003564m.g Thhalv10014240m.g Thhalv10013496m.g Thhalv10009787m.g Thhalv10007328m.g Thhalv10017150m.g Thhalv10025775m.g Thhalv10014602m.g Thhalv10007634m.g Thhalv10028810m.g Thhalv10022813m.g Thhalv10028803m.g Thhalv10017294m.g Thhalv10016998m.g Thhalv10012841m.g Thhalv10022028m.g Thhalv10007011m.g
Thhalv10012854m.g Thhalv10018000m.g Thhalv10011000m.g Thhalv10016002m.g Thhalv10016685m.g Thhalv10022200m.g Thhalv10010122m.g Thhalv10026227m.g Thhalv10016287m.g Thhalv10021052m.g Thhalv10004314m.g Thhalv10024697m.g Thhalv10023333m.g Thhalv10001003m.g Thhalv10026514m.g Thhalv10005967m.g Thhalv10028623m.g Thhalv10024553m.g Thhalv10028698m.g Thhalv10021788m.g Thhalv10011279m.g Thhalv10014325m.g Thhalv10008125m.g Thhalv10016228m.g Thhalv10010719m.g
Thhalv10007356m.g Thhalv10022385m.g Thhalv10022190m.g Thhalv10015159m.g Thhalv10009638m.g Thhalv10008228m.g Thhalv10004810m.g Thhalv10011167m.g Thhalv10021990m.g Thhalv10004386m.g Thhalv10018656m.g Thhalv10025630m.g Thhalv10020891m.g Thhalv10024225m.g Thhalv10025634m.g Thhalv10002383m.g Thhalv10005770m.g Thhalv10016123m.g Thhalv10014353m.g Thhalv10011883m.g Thhalv10015744m.g Thhalv10011438m.g Thhalv10021938m.g Thhalv10020306m.g Thhalv10020466m.g
Thhalv10007850m.g Thhalv10013407m.g Thhalv10005051m.g Thhalv10027037m.g Thhalv10027383m.g Thhalv10014897m.g Thhalv10014307m.g Thhalv10017199m.g Thhalv10007003m.g Thhalv10013996m.g Thhalv10010506m.g Thhalv10008123m.g Thhalv10008208m.g Thhalv10028825m.g Thhalv10011801m.g Thhalv10000317m.g Thhalv10007149m.g Thhalv10013267m.g Thhalv10007796m.g Thhalv10024221m.g Thhalv10015060m.g Thhalv10013369m.g Thhalv10007265m.g Thhalv10023558m.g Thhalv10004637m.g
Thhalv10017921m.g Thhalv10016403m.g Thhalv10004635m.g Thhalv10028423m.g Thhalv10013566m.g Thhalv10028400m.g Thhalv10020350m.g Thhalv10021630m.g Thhalv10005798m.g Thhalv10013745m.g Thhalv10016387m.g Thhalv10021676m.g Thhalv10016863m.g Thhalv10004786m.g Thhalv10000970m.g Thhalv10015740m.g Thhalv10021029m.g Thhalv10023481m.g Thhalv10020957m.g Thhalv10012481m.g Thhalv10008985m.g Thhalv10009696m.g Thhalv10021475m.g Thhalv10004241m.g Thhalv10018813m.g

Targets with a motif in a conserved element (238):
Thhalv10000004m.g, Thhalv10000043m.g, Thhalv10000118m.g, Thhalv10000134m.g, Thhalv10000223m.g, Thhalv10001019m.g, Thhalv10001177m.g, Thhalv10001248m.g, Thhalv10001426m.g, Thhalv10001498m.g, Thhalv10001523m.g, Thhalv10001914m.g, Thhalv10001946m.g, Thhalv10002385m.g, Thhalv10002460m.g, Thhalv10002507m.g, Thhalv10002565m.g, Thhalv10002572m.g, Thhalv10002777m.g, Thhalv10003628m.g, Thhalv10003661m.g, Thhalv10003752m.g, Thhalv10004123m.g, Thhalv10004141m.g, Thhalv10004312m.g,
Thhalv10004448m.g, Thhalv10004568m.g, Thhalv10004743m.g, Thhalv10004930m.g, Thhalv10004991m.g, Thhalv10005083m.g, Thhalv10005291m.g, Thhalv10005484m.g, Thhalv10005495m.g, Thhalv10005710m.g, Thhalv10005773m.g, Thhalv10005829m.g, Thhalv10005862m.g, Thhalv10005906m.g, Thhalv10006085m.g, Thhalv10006125m.g, Thhalv10006166m.g, Thhalv10006169m.g, Thhalv10006190m.g, Thhalv10006192m.g, Thhalv10006194m.g, Thhalv10006212m.g, Thhalv10006862m.g, Thhalv10007169m.g, Thhalv10007178m.g,
Thhalv10007242m.g, Thhalv10007458m.g, Thhalv10007582m.g, Thhalv10007822m.g, Thhalv10007875m.g, Thhalv10008122m.g, Thhalv10008133m.g, Thhalv10008278m.g, Thhalv10008349m.g, Thhalv10008371m.g, Thhalv10008422m.g, Thhalv10008458m.g, Thhalv10008490m.g, Thhalv10008493m.g, Thhalv10008684m.g, Thhalv10008724m.g, Thhalv10008758m.g, Thhalv10008761m.g, Thhalv10009065m.g, Thhalv10009284m.g, Thhalv10009308m.g, Thhalv10009566m.g, Thhalv10009659m.g, Thhalv10009826m.g, Thhalv10009861m.g,
Thhalv10010032m.g, Thhalv10010121m.g, Thhalv10010245m.g, Thhalv10010333m.g, Thhalv10010408m.g, Thhalv10010472m.g, Thhalv10010630m.g, Thhalv10010762m.g, Thhalv10010773m.g, Thhalv10010821m.g, Thhalv10010910m.g, Thhalv10010945m.g, Thhalv10011466m.g, Thhalv10011515m.g, Thhalv10011583m.g, Thhalv10011676m.g, Thhalv10011831m.g, Thhalv10012041m.g, Thhalv10012306m.g, Thhalv10012463m.g, Thhalv10012480m.g, Thhalv10012644m.g, Thhalv10012903m.g, Thhalv10012922m.g, Thhalv10012967m.g,
Thhalv10013021m.g, Thhalv10013153m.g, Thhalv10013215m.g, Thhalv10013341m.g, Thhalv10013463m.g, Thhalv10014130m.g, Thhalv10014276m.g, Thhalv10014361m.g, Thhalv10014372m.g, Thhalv10014410m.g, Thhalv10014431m.g, Thhalv10014539m.g, Thhalv10014546m.g, Thhalv10014568m.g, Thhalv10014621m.g, Thhalv10014989m.g, Thhalv10015023m.g, Thhalv10015075m.g, Thhalv10015136m.g, Thhalv10015166m.g, Thhalv10015250m.g, Thhalv10015302m.g, Thhalv10015364m.g, Thhalv10015611m.g, Thhalv10015681m.g,
Thhalv10016164m.g, Thhalv10016268m.g, Thhalv10016341m.g, Thhalv10016417m.g, Thhalv10016594m.g, Thhalv10016617m.g, Thhalv10016643m.g, Thhalv10016645m.g, Thhalv10016651m.g, Thhalv10017113m.g, Thhalv10017151m.g, Thhalv10017236m.g, Thhalv10017572m.g, Thhalv10017775m.g, Thhalv10018036m.g, Thhalv10018146m.g, Thhalv10018151m.g, Thhalv10018184m.g, Thhalv10018233m.g, Thhalv10018318m.g, Thhalv10018352m.g, Thhalv10018403m.g, Thhalv10018450m.g, Thhalv10018516m.g, Thhalv10018523m.g,
Thhalv10018625m.g, Thhalv10018672m.g, Thhalv10018809m.g, Thhalv10018839m.g, Thhalv10018840m.g, Thhalv10018867m.g, Thhalv10018889m.g, Thhalv10019004m.g, Thhalv10019012m.g, Thhalv10019148m.g, Thhalv10019227m.g, Thhalv10019263m.g, Thhalv10019352m.g, Thhalv10019441m.g, Thhalv10019600m.g, Thhalv10019634m.g, Thhalv10019774m.g, Thhalv10019915m.g, Thhalv10019944m.g, Thhalv10019953m.g, Thhalv10020079m.g, Thhalv10020153m.g, Thhalv10020164m.g, Thhalv10020273m.g, Thhalv10020430m.g,
Thhalv10020645m.g, Thhalv10020648m.g, Thhalv10020718m.g, Thhalv10020939m.g, Thhalv10020993m.g, Thhalv10021014m.g, Thhalv10021063m.g, Thhalv10021199m.g, Thhalv10021213m.g, Thhalv10021402m.g, Thhalv10021456m.g, Thhalv10021545m.g, Thhalv10021688m.g, Thhalv10021729m.g, Thhalv10022195m.g, Thhalv10022641m.g, Thhalv10022905m.g, Thhalv10023545m.g, Thhalv10023583m.g, Thhalv10023593m.g, Thhalv10023668m.g, Thhalv10023967m.g, Thhalv10024206m.g, Thhalv10024286m.g, Thhalv10024346m.g,
Thhalv10024388m.g, Thhalv10024414m.g, Thhalv10024521m.g, Thhalv10024608m.g, Thhalv10024714m.g, Thhalv10024874m.g, Thhalv10025200m.g, Thhalv10025336m.g, Thhalv10025438m.g, Thhalv10025554m.g, Thhalv10025556m.g, Thhalv10025559m.g, Thhalv10025570m.g, Thhalv10025715m.g, Thhalv10025733m.g, Thhalv10025761m.g, Thhalv10025944m.g, Thhalv10025979m.g, Thhalv10026012m.g, Thhalv10026152m.g, Thhalv10026202m.g, Thhalv10026347m.g, Thhalv10026380m.g, Thhalv10026475m.g, Thhalv10026834m.g,
Thhalv10027342m.g, Thhalv10027401m.g, Thhalv10027524m.g, Thhalv10027618m.g, Thhalv10028249m.g, Thhalv10028434m.g, Thhalv10028532m.g, Thhalv10028560m.g, Thhalv10028714m.g, Thhalv10028730m.g, Thhalv10028761m.g, Thhalv10028789m.g, Thhalv10028875m.g

Regulon: Thhalv10025775m.g targets
